Organism: Solibacillus isronensis B3W22. Proteins placed by automatic annotation (unreviewed entries).

Sub-pathway: phosphatidylglycerol from CDP-diacylglycerol
Step 1 of 2: CDP-diacylglycerol--glycerol-3-phosphate 1-phosphatidyltransferase (EC 2.7.8.5). Genes: pgsA (B857_00086, K1L457)
  a CDP-1,2-diacyl-sn-glycerol + sn-glycerol 3-phosphate = a 1,2-diacyl-sn-glycero-3-phospho-(1'-sn-glycero-3'-phosphate) + CMP + H(+) [RHEA:12593]

Pathway: phosphatidylglycerol biosynthesis (phospholipid metabolism) in Solibacillus isronensis B3W22.
